GMP biosynthesis in Desulfovibrio ferrophilus

Class: Purine metabolism. Proteins placed by automatic annotation (unreviewed entries).

Sub-pathway: GMP from XMP (L-Gln route)
Step 1 of 1: GMP synthase (glutamine-hydrolyzing) (EC 6.3.5.2). Genes: guaA (DFE_1633, A0A2Z6AYN9)
  XMP + L-glutamine + ATP + H2O = GMP + L-glutamate + AMP + diphosphate + 2 H(+) [RHEA:11680]
